Organism: Petunia axillaris
Source: MapMan bin assignment (PLAZA 5.0)

Genes assigned to this bin (3):
- Peaxi162Scf00045g00047
- Peaxi162Scf00062g00201
- Peaxi162Scf00441g00015

MapMan bin: Chromatin organisation > DNA methylation > RNA-independent DNA methylation > DNA chromomethylase (CMT)
Identifier: 12.5.2.4
Parent bin: Chromatin organisation > DNA methylation > RNA-independent DNA methylation
